Organism: Mus musculus
Source: Rat Genome Database Pathway Ontology annotations
Evidence codes: IEA electronic annotation

Genes annotated directly: IEA from KEGG (50):
C1qa C1qb C1qc C1s1 C1s2 C2 C3 C3ar1 C4b C5ar1 Cfb Cfd Cfh Cfi Dsg1a Dsg1b Dsg1c Fcgr1 Fcgr2b Fcgr3 Fcgr4 Fgg Fpr1 Fpr2 Fpr3
H2-Aa H2-Ab1 H2-DMa H2-DMb1 H2-DMb2 H2-Ea H2-Eb1 H2-Oa H2-Ob Hc Icam1 Il10 Itgal Itgam Itgb2 Itgb2l Krt10 Masp1 Masp2 Mbl1 Mbl2 Plg Ptafr Selp Selplg

Pathway: Staphylococcus aureus infection pathway
Staphylococcus aureus, a Gram-positive bacteria of which there are many species, usually colonizes the skin and mucous membranes of humans and other organisms and are mostly harmless. However, they can also cause a range of infections of which some can be extremely severe.
Identifier: PW:0001045
Parent terms: is a infectious disease pathway
